Glycerol degradation via glycerol kinase pathway in Paraflavitalea soli

Class: Polyol metabolism. Proteins placed by automatic annotation (unreviewed entries).

Sub-pathway: sn-glycerol 3-phosphate from glycerol
Step 1 of 1: glycerol kinase (EC 2.7.1.30). Genes: glpK (D3H65_20565, A0A3B7MTE0)
  glycerol + ATP = sn-glycerol 3-phosphate + ADP + H(+) [RHEA:21644]
